A KEGG organism pathway
Organism: Qipengyuania algicola (Prokaryotes > Bacteria > Alphaproteobacteria > Qipengyuania)
Projected from a reference pathway through KEGG orthologs, so not all of it need apply to this organism.
Only part of this genome's gene assignments is listed here.

[Reactions]
- Acetate <=> Acetyl-CoA. ATP + Acetate + CoA <=> AMP + Diphosphate + Acetyl-CoA (R00235, EC 6.2.1.1). Catalysed by acetyl-CoA synthetase: acs (ACFCW2_09075).
- S-(Hydroxymethyl)glutathione => S-Formylglutathione. S-(Hydroxymethyl)glutathione + NAD+ <=> S-Formylglutathione + NADH + H+ (R06983, EC 1.1.1.284). Catalysed by S-(hydroxymethyl)glutathione dehydrogenase / alcohol dehydrogenase: ACFCW2_03590.

The pathway described above: Methane metabolism - Qipengyuania algicola
KEGG pathway qid00680
Class: Metabolism > Energy metabolism
